Organism: Streptomyces afghaniensis 772. Proteins placed by automatic annotation (unreviewed entries).

Sub-pathway: acetyl-CoA from acetate
Step 1 of 2: acetate kinase (EC 2.7.2.1). Genes: ackA (STAFG_7233, S4MQB0)
  acetate + ATP = acetyl phosphate + ADP [RHEA:11352]
Step 2 of 2: phosphate acetyltransferase (EC 2.3.1.8). Genes: STAFG_7231 (S4MJB4)
  acetyl-CoA + phosphate = acetyl phosphate + CoA [RHEA:19521]

Pathway: acetyl-CoA biosynthesis (metabolic intermediate biosynthesis) in Streptomyces afghaniensis 772.
